Pathway: Glycine, serine and threonine metabolism - Aequorivita iocasae
KEGG pathway aic00260
Organism: Aequorivita iocasae (Prokaryotes > Bacteria > Bacteroidota > Aequorivita)
Genes are placed on KEGG's reference pathway by orthology. The organism may not use every step.
Class: Metabolism > Amino acid metabolism

[Glycine cleavage system (module M00621, complete in this genome)]
1. Glycine + Lipoylprotein <=> [Protein]-S8-aminomethyldihydrolipoyllysine + CO2 (R03425, EC 1.4.4.2). Catalysed by glycine cleavage system P protein (glycine dehydrogenase): gcvP (JK629_02570).
2. [Protein]-S8-aminomethyldihydrolipoyllysine + Tetrahydrofolate <=> Dihydrolipoylprotein + 5,10-Methylenetetrahydrofolate + Ammonia (R04125, EC 2.1.2.10). Catalysed by glycine cleavage system T protein (aminomethyltransferase): gcvT (JK629_13285).
3. Dihydrolipoylprotein => Lipoylprotein. Dihydrolipoylprotein + NAD+ <=> Lipoylprotein + NADH + H+ (R03815, EC 1.8.1.4). Catalysed by dihydrolipoyl dehydrogenase: lpdA (JK629_12210), lpdA (JK629_14050).
4. From the substrate of step 2: Glycine + Tetrahydrofolate => Ammonia + 5,10-Methylenetetrahydrofolate. Glycine + Tetrahydrofolate + NAD+ <=> 5,10-Methylenetetrahydrofolate + Ammonia + CO2 + NADH + H+ (R01221, EC 1.4.1.27). Catalysed by glycine cleavage system P protein (glycine dehydrogenase): gcvP; dihydrolipoyl dehydrogenase: lpdA; glycine cleavage system T protein (aminomethyltransferase): gcvT; glycine cleavage system H protein: gcvH (JK629_06490).

[Serine biosynthesis, glycerate-3P => serine (module M00020, partly present)]
1. 3-Phospho-D-glycerate <=> 3-Phosphonooxypyruvate. 3-Phospho-D-glycerate + NAD+ <=> 3-Phosphonooxypyruvate + NADH + H+ (R01513, EC 1.1.1.95). Catalysed by D-3-phosphoglycerate dehydrogenase / 2-oxoglutarate reductase: JK629_13490, JK629_04705.
2. 3-Phosphonooxypyruvate <=> O-Phospho-L-serine. O-Phospho-L-serine + 2-Oxoglutarate <=> 3-Phosphonooxypyruvate + L-Glutamate (R04173, EC 2.6.1.52). Catalysed by phosphoserine aminotransferase: serC (JK629_13485).
3. O-Phospho-L-serine => L-Serine. Reaction R00582. No gene is listed for this step.

[Cysteine biosynthesis, homocysteine + serine => cysteine (module M00338, partly present)]
1. L-Serine + L-Homocysteine => L-Cystathionine. L-Serine + L-Homocysteine <=> L-Cystathionine + H2O (R01290, EC 4.2.1.22). Catalysed by cystathionine beta-synthase: JK629_13645, JK629_09315.
2. L-Cystathionine <=> L-Cysteine. L-Cystathionine + H2O <=> L-Cysteine + Ammonia + 2-Oxobutanoate (R01001, EC 4.4.1.1). Catalysed by cystathionine gamma-lyase / homocysteine desulfhydrase: JK629_00045.

[Further reactions]
* L-Aspartate => 4-Phospho-L-aspartate. ATP + L-Aspartate <=> ADP + 4-Phospho-L-aspartate (R00480, EC 2.7.2.4). Catalysed by aspartate kinase: JK629_04670.
* 4-Phospho-L-aspartate => L-Aspartate 4-semialdehyde. L-Aspartate 4-semialdehyde + Orthophosphate + NADP+ <=> 4-Phospho-L-aspartate + NADPH + H+ (R02291, EC 1.2.1.11). Catalysed by aspartate-semialdehyde dehydrogenase: JK629_05570.
* Glycine <=> L-Serine. 5,10-Methylenetetrahydrofolate + Glycine + H2O <=> Tetrahydrofolate + L-Serine (R00945, EC 2.1.2.1). Catalysed by glycine hydroxymethyltransferase: JK629_15175.
* L-Serine => Pyruvate. L-Serine <=> Pyruvate + Ammonia (R00220, EC 4.3.1.17, 4.3.1.19). Catalysed by L-serine dehydratase: JK629_11230; threonine dehydratase: JK629_08290.
* L-Threonine <=> Glycine. L-Threonine <=> Glycine + Acetaldehyde (R00751, EC 4.1.2.48). Catalysed by threonine aldolase: JK629_13665.
* Glycine <=> L-2-Amino-3-oxobutanoic acid. Acetyl-CoA + Glycine <=> CoA + L-2-Amino-3-oxobutanoic acid (R00371, EC 2.3.1.29). Catalysed by glycine C-acetyltransferase: JK629_13640, kbl (JK629_05470).
* Glycine <=> L-Allothreonine. L-Allothreonine <=> Glycine + Acetaldehyde (R06171, EC 4.1.2.48). Catalysed by threonine aldolase: JK629_13665.
* L-Allothreonine => L-2-Amino-3-oxobutanoic acid. L-Allothreonine + NADP+ <=> L-2-Amino-3-oxobutanoic acid + NADPH + H+ (R10851, EC 1.1.1.381). Catalysed by 3-hydroxy acid dehydrogenase / malonic semialdehyde reductase: JK629_05310.
* L-Threonine => 2-Oxobutanoate. L-Threonine <=> 2-Oxobutanoate + Ammonia (R00996, EC 4.3.1.19). Catalysed by threonine dehydratase: JK629_08290.
* L-Serine => L-Cysteine. L-Serine + Hydrogen sulfide <=> L-Cysteine + H2O (R00891, EC 4.2.1.22). Catalysed by cystathionine beta-synthase: JK629_13645, JK629_09315.
* L-Serine => Phosphatidylserine. CDP-diacylglycerol + L-Serine <=> CMP + Phosphatidylserine (R01800, EC 2.7.8.8). Catalysed by CDP-diacylglycerol---serine O-phosphatidyltransferase: JK629_00400.
* L-Serine => L-Tryptophan. L-Serine + Indoleglycerol phosphate <=> L-Tryptophan + D-Glyceraldehyde 3-phosphate + H2O (R02722, EC 4.2.1.20). Catalysed by tryptophan synthase alpha chain: JK629_02255; tryptophan synthase beta chain: trpB (JK629_02250).
* 2-Phospho-D-glycerate <=> 3-Phospho-D-glycerate (R01518, EC 5.4.2.12). Catalysed by 2,3-bisphosphoglycerate-independent phosphoglycerate mutase: JK629_01440.

[Modules complete in this genome]
* Glycine cleavage system (M00621)
